AMP biosynthesis via de novo pathway in Halothermothrix orenii H 168

Class: Purine metabolism. Proteins placed by automatic annotation (unreviewed entries).

Sub-pathway: AMP from IMP
Step 2 of 2: adenylosuccinate lyase (EC 4.3.2.2). Genes: Hore_22170 (B8D0M6), Hore_23110 (B8D1A4)
  N(6)-(1,2-dicarboxyethyl)-AMP = fumarate + AMP [RHEA:16853]
  (2S)-2-[5-amino-1-(5-phospho-beta-D-ribosyl)imidazole-4-carboxamido]succinate = 5-amino-1-(5-phospho-beta-D-ribosyl)imidazole-4-carboxamide + fumarate [RHEA:23920]
